S-adenosylmethioninamine biosynthesis in Verticillium alfalfae VaMs.102

Class: Amine and polyamine biosynthesis. Proteins placed by automatic annotation (unreviewed entries).

Other members. Genes: VDBG_06431 (C9SNF6)
